Carbon fixation in photosynthetic organisms - Flavobacterium soyae
KEGG pathway fsf00710
Organism: Flavobacterium soyae (Prokaryotes > Bacteria > Bacteroidota > Flavobacterium)
The steps and any description are KEGG's general ones. This genome's genes are matched to them by orthology.
Only part of this genome's gene assignments is listed here.
Class: Metabolism > Energy metabolism

## CAM (Crassulacean acid metabolism), dark (module M00168, complete in this genome)
1. Phosphoenolpyruvate + CO2 => Oxaloacetate. Orthophosphate + Oxaloacetate <=> H2O + Phosphoenolpyruvate + CO2 (R00345, EC 4.1.1.31). Catalysed by phosphoenolpyruvate carboxylase: AABD74_16495.
2. Oxaloacetate => (S)-Malate. (S)-Malate + NAD+ <=> Oxaloacetate + NADH + H+ (R00342, EC 1.1.1.37). Catalysed by malate dehydrogenase: mdh (AABD74_11595).

## Reductive pentose phosphate cycle (Calvin cycle) (module M00165, partly present)
1. CO2 + D-Ribulose 1,5-bisphosphate => 3-Phospho-D-glycerate. Reaction R00024.
2. 3-Phospho-D-glycerate => 3-Phospho-D-glyceroyl phosphate. Reaction R01512.
3. 3-Phospho-D-glyceroyl phosphate => D-Glyceraldehyde 3-phosphate. Reaction R01061 or R01063.
4. D-Glyceraldehyde 3-phosphate <=> Glycerone phosphate (R01015, EC 5.3.1.1). Catalysed by triosephosphate isomerase (TIM): tpiA (AABD74_13515).
5. D-Glyceraldehyde 3-phosphate + Glycerone phosphate => D-Fructose 1,6-bisphosphate. D-Fructose 1,6-bisphosphate <=> Glycerone phosphate + D-Glyceraldehyde 3-phosphate (R01068, EC 4.1.2.13). Catalysed by fructose-bisphosphate aldolase, class II: fbaA (AABD74_07115).
6. D-Fructose 1,6-bisphosphate => D-Fructose 6-phosphate. D-Fructose 1,6-bisphosphate + H2O <=> D-Fructose 6-phosphate + Orthophosphate (R00762, EC 3.1.3.11). Catalysed by fructose-1,6-bisphosphatase I: fbp (AABD74_02690).
7. D-Fructose 6-phosphate + D-Glyceraldehyde 3-phosphate => D-Erythrose 4-phosphate + D-Xylulose 5-phosphate. Reaction R01067.
8. D-Erythrose 4-phosphate + Glycerone phosphate => Sedoheptulose 1,7-bisphosphate. Sedoheptulose 1,7-bisphosphate <=> Glycerone phosphate + D-Erythrose 4-phosphate (R01829, EC 4.1.2.13). Catalysed by fructose-bisphosphate aldolase, class II: fbaA.
9. From the product of step 7: D-Erythrose 4-phosphate + D-Fructose 6-phosphate => Sedoheptulose 7-phosphate + D-Glyceraldehyde 3-phosphate. Sedoheptulose 7-phosphate + D-Glyceraldehyde 3-phosphate <=> D-Erythrose 4-phosphate + D-Fructose 6-phosphate (R08575, EC 2.2.1.2). Catalysed by transaldolase: fsa (AABD74_10345), fsa (AABD74_19435).
10. From the product of step 8: Sedoheptulose 1,7-bisphosphate => Sedoheptulose 7-phosphate. Reaction R01845.
11. Sedoheptulose 7-phosphate + D-Glyceraldehyde 3-phosphate => D-Ribose 5-phosphate + D-Xylulose 5-phosphate. Reaction R01641.
12. D-Ribose 5-phosphate <=> D-Ribulose 5-phosphate (R01056, EC 5.3.1.6). Catalysed by ribose 5-phosphate isomerase B: rpiB (AABD74_04960).
13. From the product of step 11: D-Xylulose 5-phosphate => D-Ribulose 5-phosphate. D-Ribulose 5-phosphate <=> D-Xylulose 5-phosphate (R01529, EC 5.1.3.1). Catalysed by ribulose-phosphate 3-epimerase: rpe (AABD74_06950).
14. D-Ribulose 5-phosphate => D-Ribulose 1,5-bisphosphate. Reaction R01523.

## Further reactions
* Oxaloacetate => Phosphoenolpyruvate. ATP + Oxaloacetate <=> ADP + Phosphoenolpyruvate + CO2 (R00341, EC 4.1.1.49). Catalysed by phosphoenolpyruvate carboxykinase (ATP): pckA (AABD74_06620).

## Modules complete in this genome
* CAM (Crassulacean acid metabolism), dark (M00168)
